A KEGG organism pathway
Organism: Tenacibaculum mesophilum (Prokaryotes > Bacteria > Bacteroidota > Tenacibaculum)
Derived from the reference map by orthology, which does not show that the pathway is active here.
Only part of this genome's gene assignments is listed here.

Interactions and regulation (reference wiring, genes placed by orthology)
  Key: -> activation, -| inhibition, => induced expression, =| repressed expression, --- binding, -+- dissociation, ..> indirect effect, -/- lost interaction, ... state change.
  Phospholipid is linked to F9Y86_03735 [mlaE] (relation type not given)

Genes
  F9Y86_03735: ABC transporter permease [K02066]
  F9Y86_09505: FtsX-like permease family protein [K09811]
  F9Y86_11210: ATP-binding cassette domain-containing protein [K09812]
  F9Y86_15125: ATP-binding cassette domain-containing protein [K11085; EC 7.5.2.6]
  F9Y86_12945: ATP-binding cassette domain-containing protein [K18889]

This pathway is ABC transporters - Tenacibaculum mesophilum.
KEGG pathway tmp02010
Class: Environmental Information Processing > Membrane transport

The ATP-binding cassette (ABC) transporters form one of the largest known protein families, and are widespread in bacteria, archaea, and eukaryotes. They couple ATP hydrolysis to active transport of a wide variety of substrates such as ions, sugars, lipids, sterols, peptides, proteins, and drugs. The structure of a prokaryotic ABC transporter usually consists of three components; typically two integral membrane proteins each having six transmembrane segments, two peripheral proteins that bind and hydrolyze ATP, and a periplasmic (or lipoprotein) substrate-binding protein. Many of the genes for the three components form operons as in fact observed in many bacterial and archaeal genomes. On the other hand, in a typical eukaryotic ABC transporter, the membrane spanning protein and the ATP-binding protein are fused, forming a multi-domain protein with the membrane-spanning domain (MSD) and the nucleotide-binding domain (NBD).
